Organism: Alishewanella aestuarii B11. Proteins placed by automatic annotation (unreviewed entries).

Member: glutathione gamma-glutamate hydrolase (EC 3.4.19.13); gamma-glutamyltransferase (EC 2.3.2.2). Genes: AEST_16870 (J1Q2R6)
  glutathione + H2O = L-cysteinylglycine + L-glutamate [RHEA:28807]
  an S-substituted glutathione + H2O = an S-substituted L-cysteinylglycine + L-glutamate [RHEA:59468]
  an N-terminal (5-L-glutamyl)-[peptide] + an alpha-amino acid = 5-L-glutamyl amino acid + an N-terminal L-alpha-aminoacyl-[peptide] [RHEA:23904]
Member: glutathione gamma-glutamate hydrolase (EC 3.4.19.13); gamma-glutamyltransferase (EC 2.3.2.2). Genes: AEST_15090 (J1Q3A7), AEST_03500 (J2IJ29)
  an S-substituted glutathione + H2O = an S-substituted L-cysteinylglycine + L-glutamate [RHEA:59468]
  glutathione + H2O = L-cysteinylglycine + L-glutamate [RHEA:28807]
  an N-terminal (5-L-glutamyl)-[peptide] + an alpha-amino acid = 5-L-glutamyl amino acid + an N-terminal L-alpha-aminoacyl-[peptide] [RHEA:23904]

Pathway: glutathione metabolism (sulfur metabolism) in Alishewanella aestuarii B11.
